# Peroxisome - Manihot esculenta (cassava)
KEGG pathway mesc04146
Organism: Manihot esculenta (cassava) (Eukaryotes > Plants > Eudicots > Spurge family)
Genes are placed on KEGG's reference pathway by orthology. The organism may not use every step.
Class: Cellular Processes > Transport and catabolism

[Interactions and regulation (reference wiring, genes placed by orthology)]
  110607835 [PEX1] is linked to 110615311 [PEX6] (relation type not given).
  110603175 [PEX7]/110605360 [PEX7] is linked to 110615191 [PEX5]/110624307 [PEX5] (relation type not given).
  110615191 [PEX5]/110624307 [PEX5] is linked to 110599997 [PEX14]/110617671 [PEX14] (relation type not given).
  110625688 [PEX13] group (110625688 [PEX13], 110630362 [PEX13], 110628435 [PEX13], 122721316 [PEX13], 110628122 [PEX13]) is linked to 110599997 [PEX14]/110617671 [PEX14] (relation type not given).

[Genes]
  110618867: peroxisome biogenesis protein 16 [K13335]
  110614373: peroxisome biogenesis protein 16 [K13335]
  110617748: peroxisome biogenesis protein 3-2 [K13336]
  110604390: peroxisome biogenesis protein 19-1 [K13337]
  110616823: peroxisome biogenesis protein 19-2 isoform X1 [K13337]
  110607835: peroxisome biogenesis protein 1 [K13338; EC 3.6.4.-]
  110615311: peroxisome biogenesis protein 6 isoform X1 [K13339; EC 3.6.4.-]
  110603175: peroxisome biogenesis protein 7 [K13341]
  110605360: peroxisome biogenesis protein 7 [K13341]
  110615191: peroxisome biogenesis protein 5 [K13342]
  110624307: peroxisome biogenesis protein 5 [K13342]
  110599997: peroxisomal membrane protein PEX14 isoform X1 [K13343]
  110617671: peroxisomal membrane protein PEX14 [K13343]
  110625688: peroxisomal membrane protein 13 [K13344]
  110630362: peroxisomal membrane protein 13 [K13344]
  110628435: peroxisomal membrane protein 13 [K13344]
  122721316: peroxisomal membrane protein 13-like [K13344]
  110628122: peroxisomal membrane protein 13 [K13344]
  110620686: peroxisome biogenesis protein 12 isoform X1 [K13345]
  110612359: peroxisome biogenesis factor 10 [K13346; EC 2.3.2.27]
  110613998: peroxisome biogenesis protein 2 [K06664; EC 2.3.2.27, 2.3.2.36]
  110627051: peroxisome biogenesis protein 2 [K06664; EC 2.3.2.27, 2.3.2.36]
  110600961: peroxisomal membrane protein PMP22 [K13347]
  110620050: protein sym-1 [K13347]
  110604574: peroxisomal membrane protein PMP22 isoform X1 [K13347]
  110606494: peroxisomal membrane protein 2 [K13348]
  110607554: PXMP2/4 family protein 4 [K13348]
  110628611: protein SYM1 isoform X4 [K13348]
  110610604: protein SYM1 isoform X1 [K13348]
  110610435: uncharacterized protein LOC110610435 [K13348]
  110601610: uncharacterized protein LOC110601610 [K13348]
  110605942: protein SYM1 [K13348]
  110602918: protein Mpv17 [K13348]
  122721246: mpv17-like protein isoform X1 [K13348]
  110621169: peroxisomal nicotinamide adenine dinucleotide carrier isoform X1 [K13354]
  110624723: peroxisomal nicotinamide adenine dinucleotide carrier isoform X1 [K13354]
  110618406: peroxisomal nicotinamide adenine dinucleotide carrier isoform X1 [K13354]
  110631370: 2-hydroxyacyl-CoA lyase [K12261; EC 4.1.2.63]
  110602183: phytanoyl-CoA dioxygenase [K00477; EC 1.14.11.18]
  110621130: acyl-coenzyme A oxidase 4, peroxisomal [K00232; EC 1.3.3.6]
  110609551: peroxisomal acyl-coenzyme A oxidase 1 [K00232; EC 1.3.3.6]
  110628313: acyl-coenzyme A oxidase 3, peroxisomal isoform X2 [K00232; EC 1.3.3.6]
  110628500: acyl-coenzyme A oxidase 2, peroxisomal [K00232; EC 1.3.3.6]
  110609259: peroxisomal acyl-coenzyme A oxidase 1 [K00232; EC 1.3.3.6]
  110610626: 3-ketoacyl-CoA thiolase 2, peroxisomal [K07513; EC 2.3.1.16]
  110628699: 3-ketoacyl CoA thiolase 1, peroxisomal [K07513; EC 2.3.1.16]
  110599864: peroxisomal 2,4-dienoyl-CoA reductase [(3E)-enoyl-CoA-producing] [K13237; EC 1.3.1.124]
  110608081: peroxisomal 2,4-dienoyl-CoA reductase [(3E)-enoyl-CoA-producing] [K13237; EC 1.3.1.124]
  110628656: delta(3,5)-Delta(2,4)-dienoyl-CoA isomerase, peroxisomal [K12663; EC 5.3.3.21]
  110618001: ABC transporter D family member 1 isoform X1 [K25819; EC 7.6.2.4]
  110627270: ABC transporter D family member 1 isoform X1 [K25819; EC 7.6.2.4]
  110608537: long chain acyl-CoA synthetase 4 [K01897; EC 6.2.1.3]
  110611464: long chain acyl-CoA synthetase 6, peroxisomal isoform X1 [K01897; EC 6.2.1.3]
  110627115: probable acyl-activating enzyme 16, chloroplastic isoform X1 [K01897; EC 6.2.1.3]
  110615211: probable acyl-activating enzyme 16, chloroplastic isoform X1 [K01897; EC 6.2.1.3]
  110606154: long chain acyl-CoA synthetase 9, chloroplastic [K01897; EC 6.2.1.3]
  110607220: long chain acyl-CoA synthetase 4 isoform X1 [K01897; EC 6.2.1.3]
  110615712: long chain acyl-CoA synthetase 1 [K01897; EC 6.2.1.3]
  110602582: long chain acyl-CoA synthetase 6, peroxisomal [K01897; EC 6.2.1.3]
  110622862: long chain acyl-CoA synthetase 7, peroxisomal [K01897; EC 6.2.1.3]
  110613462: long chain acyl-CoA synthetase 1 [K01897; EC 6.2.1.3]
  110604580: probable CoA ligase CCL6 [K01897; EC 6.2.1.3]
  110629494: long chain acyl-CoA synthetase 8 [K01897; EC 6.2.1.3]
  110610030: long chain acyl-CoA synthetase 9, chloroplastic-like [K01897; EC 6.2.1.3]
  110602988: nudix hydrolase 22, chloroplastic [K17879; EC 3.6.1.77]
  110622449: nudix hydrolase 11 [K17879; EC 3.6.1.77]
  110630969: nudix hydrolase 19, chloroplastic isoform X1 [K03426; EC 3.6.1.22]
  110617586: nudix hydrolase 19, chloroplastic [K03426; EC 3.6.1.22]
  110605321: malonyl-CoA decarboxylase, mitochondrial isoform X2 [K01578; EC 4.1.1.9]
  110613638: LOW QUALITY PROTEIN: fatty acyl-CoA reductase 3 [K13356; EC 1.2.1.84]
  110627018: alcohol-forming fatty acyl-CoA reductase [K13356; EC 1.2.1.84]
  110620028: fatty acyl-CoA reductase 2, chloroplastic [K13356; EC 1.2.1.84]
  110613265: fatty acyl-CoA reductase 3 [K13356; EC 1.2.1.84]
  110626187: probable fatty acyl-CoA reductase 4 [K13356; EC 1.2.1.84]
  122723511: fatty acyl-CoA reductase 3-like isoform X1 [K13356; EC 1.2.1.84]
  110620146: mevalonate kinase [K00869; EC 2.7.1.36]
  110623597: mevalonate kinase isoform X1 [K00869; EC 2.7.1.36]
  110609356: serine--glyoxylate aminotransferase [K00830; EC 2.6.1.44, 2.6.1.45, 2.6.1.51]
  110600432: serine--glyoxylate aminotransferase [K00830; EC 2.6.1.44, 2.6.1.45, 2.6.1.51]
  110609596: isocitrate dehydrogenase [NADP] [K00031; EC 1.1.1.42]
  110600065: isocitrate dehydrogenase [NADP] [K00031; EC 1.1.1.42]
  110604399: isocitrate dehydrogenase [NADP], chloroplastic/mitochondrial [K00031; EC 1.1.1.42]
  110602849: isocitrate dehydrogenase [NADP] isoform X1 [K00031; EC 1.1.1.42]
  110602977: probable sarcosine oxidase [K00306; EC 1.5.3.1, 1.5.3.7]
  110610511: probable sarcosine oxidase [K00306; EC 1.5.3.1, 1.5.3.7]
  110623394: hydroxymethylglutaryl-CoA lyase, mitochondrial [K01640; EC 4.1.3.4]
  110609510: hydroxymethylglutaryl-CoA lyase, mitochondrial [K01640; EC 4.1.3.4]
  110628755: hydroxymethylglutaryl-CoA lyase, mitochondrial isoform X1 [K01640; EC 4.1.3.4]
  110600955: peroxisomal (S)-2-hydroxy-acid oxidase isoform X1 [K11517; EC 1.1.3.15]
  110604412: (S)-2-hydroxy-acid oxidase GLO1 isoform X1 [K11517; EC 1.1.3.15]
  110625860: peroxisomal (S)-2-hydroxy-acid oxidase GLO4 isoform X1 [K11517; EC 1.1.3.15]
  110627015: peroxisomal (S)-2-hydroxy-acid oxidase GLO4 [K11517; EC 1.1.3.15]
  110607542: catalase isozyme 1 [K03781; EC 1.11.1.6]
  110606601: catalase isozyme 2 [K03781; EC 1.11.1.6]
  110606602: catalase isozyme 1 isoform X2 [K03781; EC 1.11.1.6]
  110621051: LOW QUALITY PROTEIN: catalase-2-like [K03781; EC 1.11.1.6]
  110615231: catalase isozyme 1 [K03781; EC 1.11.1.6]
  110615233: catalase isozyme 2 [K03781; EC 1.11.1.6]
  110612716: superoxide dismutase [Cu-Zn], chloroplastic [K04565; EC 1.15.1.1]
  110620922: superoxide dismutase [Cu-Zn] 2 [K04565; EC 1.15.1.1]
  110621687: superoxide dismutase [Cu-Zn] [K04565; EC 1.15.1.1]
  110622733: superoxide dismutase [Cu-Zn] isoform X2 [K04565; EC 1.15.1.1]
  110619237: superoxide dismutase [Mn], mitochondrial [K04564; EC 1.15.1.1]
  110612682: superoxide dismutase [Fe] 3, chloroplastic [K04564; EC 1.15.1.1]
  110625303: superoxide dismutase [Mn], mitochondrial [K04564; EC 1.15.1.1]
  110618272: superoxide dismutase [Fe], chloroplastic isoform X1 [K04564; EC 1.15.1.1]
  110617223: xanthine dehydrogenase 1 isoform X1 [K00106; EC 1.17.1.4, 1.17.3.2]
  110603038: tropinone reductase-like 3 [K11147; EC 1.1.-.-]
  110622300: tropinone reductase-like 3 isoform X1 [K11147; EC 1.1.-.-]
